Cholesterol metabolism in Panthera pardus
Subsystem of 9691 (GEMsforTrophicLevels), a genome-scale metabolic model of Panthera pardus. It holds 58 reactions and 31 genes.

- acetoacetyl-CoA + acetyl-CoA + H2O -> CoA + H+ + HMG-CoA in the cytosol. HMR_1437 (EC 2.3.3.10), encoded by HMGCS1. PMID 7913309, 11087424, 11108725, 1358203, 7893153.
- (R)-5-diphosphomevalonate + ATP -> ADP + CO2 + isopentenyl-pPP + Pi in the cytosol. HMR_1451 (EC 4.1.1.33), encoded by MVD. PMID 8626466, 11108725, 12121718, 12520181, 12736493, 12913254, 14972328, 15467276, 17180682, 9375384.
- dimethylallyl-PP + isopentenyl-pPP -> geranyl-PP + PPi in the cytosol. HMR_1457 (EC 2.5.1.1, 2.5.1.10, 2.5.1.29), encoded by GGPS1 or FDPS. PMID 10026212, 9741684, 16684881, 11108725, 12121718, 17180682, 7295734, 8119922, 8188698.
- geranyl-PP + isopentenyl-pPP -> farnesyl-PP + PPi in the cytosol. HMR_1460 (EC 2.5.1.1, 2.5.1.10, 2.5.1.29), encoded by GGPS1 or FDPS. PMID 10026212, 9741684, 16684881, 11108725, 12121718, 17180682, 7295734, 8119922, 8188698.
- farnesyl-PP + isopentenyl-pPP -> PPi + 2-Trans,6-Trans,10-Trans-Geranylgeranyl Diphosphate in the cytosol. Farnesyltranstransferase (EC 2.5.1.29), encoded by GGPS1. PMID 17477828, 17477829.
- H+ + NADH + O2 + provitamin D3 -> 27alpha-hydroxy-7-dehydrocholesterol + H2O + NAD+ in the cytosol. HMR_1531 (EC 1.14.13.15), encoded by CYP27A1. PMID 11254748, 12581873.
- H+ + NADPH + zymosterol -> cholestenol + NADP+ in the cytosol. HMR_1570 (EC 1.3.1.72), encoded by DHCR24. PMID 12162789, 9291139, 9638657.
- HMG-CoA -> acetoacetate + acetyl-CoA in the mitochondria. HMR_1577 (EC 4.1.3.4), encoded by HMGCLL1 or HMGCL. PMID 8440722, 164460.
- acetoacetate + ATP + CoA -> acetoacetyl-CoA + AMP + PPi in the mitochondria. HMR_1576 (EC 6.2.1.16), encoded by AACS. PMID 4073493.
- acetoacetyl-CoA + CoA <-> 2 acetyl-CoA in the peroxisome. HMR_3105 (EC 2.3.1.9), encoded by ACAT2. PMID 10064897, 10806397, 1121274, 11330060, 15733928, 1679347, 16927236, 17236799, 1735445, 1979337, 3194209, 6131897, 6378901, 7911016, 8241273.
- 2 H+ + HMG-CoA + 2 NADPH -> (R)-mevalonate + CoA + 2 NADP+ in the peroxisome. HMR_4630 (EC 1.1.1.34), encoded by HMGCR. PMID 10698924, 11108725, 12454262, 3745272, 3883347.
- (R)-mevalonate + ATP -> ADP + H+ + (R)-5-phosphomevalonate in the peroxisome. Mevalonate Kinase (ATP) (EC 2.7.1.36), encoded by MVK. PMID 11111079.
- ATP + (R)-5-phosphomevalonate -> ADP + (R)-5-diphosphomevalonate in the peroxisome. Phosphomevalonate Kinase (EC 2.7.4.2), encoded by PMVK. PMID 11111079.
- ATP + (R)-5-diphosphomevalonate -> ADP + CO2 + isopentenyl-pPP + Pi in the peroxisome. Diphosphomevalonate Decarboxylase (EC 4.1.1.33), encoded by MVD. PMID 8188698.
- isopentenyl-pPP + dimethylallyl-PP -> PPi + geranyl-PP in the peroxisome. Dimethylallyltranstransferase (EC 2.5.1.1), encoded by FDPS. PMID 8188698.
- isopentenyl-pPP + geranyl-PP -> PPi + farnesyl-PP in the peroxisome. Geranyltranstransferase (EC 2.5.1.10), encoded by FDPS. PMID 8188698.
- isopentenyl-pPP <-> dimethylallyl-PP in the peroxisome. Isopentenyl-Diphosphate D-Isomerase (EC 5.3.3.2), encoded by IDI1. PMID 11111079.
- 3 H+ + 3 NADPH + 3 O2 + 14-demethyllanosterol -> 4 H2O + 3 NADP+ + 4alpha-carboxy-4beta-methyl-5alpha-cholesta-8,24-dien-3beta-ol in the endoplasmic reticulum. C-4 Sterol Methyl Oxidase (4, 4-Dimethylzymosterol) (EC 4.2.1.17), encoded by MSMO1.
- NADP+ + 4alpha-carboxy-4beta-methyl-5alpha-cholesta-8,24-dien-3beta-ol -> CO2 + H+ + NADPH + 3-keto-4-methylzymosterol in the endoplasmic reticulum. C-3 Sterol Dehydrogenase (4-Methylzymosterol), encoded by ENSPPRG00000003407 or NSDHL. PMID 10710235, 14506130.
- NADP+ + O2 + 3-keto-4-methylzymosterol -> CO2 + H+ + NADPH + Zymosterol Intermediate 2 in the endoplasmic reticulum. C-4 Methyl Sterol Oxidase, encoded by ENSPPRG00000003407 or NSDHL.
- H+ + NADPH + Zymosterol Intermediate 2 -> NADP+ + zymosterol in the endoplasmic reticulum. C-3 Sterol Keto Reductase (Zymosterol) (EC 4.2.1.17), encoded by HSD17B4. PMID 12829805.
- zymosterol -> 5alpha-cholesta-7,24-dien-3beta-ol in the endoplasmic reticulum. 3-Beta-Hydroxysteroid-Delta (8), Delta (7)-Isomerase (EC 5.3.3.5), encoded by EBP. PMID 10391219.
- H+ + NADPH + O2 + 5alpha-cholesta-7,24-dien-3beta-ol -> 2 H2O + NADP+ + 7-dehydrodesmosterol in the endoplasmic reticulum. Lathosterol Oxidase (EC 1.3.3.2), encoded by SC5D or ENSPPRG00000016733. PMID 10344195.
- H+ + NADPH + 7-dehydrodesmosterol -> NADP+ + desmosterol in the endoplasmic reticulum. 7-Dehydrocholesterol Reductase (EC 1.3.1.21), encoded by DHCR7. PMID 9465114.
- FADH2 + desmosterol -> cholesterol + FAD in the endoplasmic reticulum. 24-Dehydrocholesterol Reductase [Precursor] (EC 2.3.1.42), encoded by DHCR24. PMID 17984220, 19520779, 19520780.
- H+ + NADPH + desmosterol -> cholesterol + NADP+ in the endoplasmic reticulum. Desmosterol Reductase, encoded by DHCR24. PMID 17015489, 18216769, 6833883, 11229876.
- NADP+ + lathosterol <-> H+ + NADPH + 5alpha-cholesta-7,24-dien-3beta-ol in the endoplasmic reticulum. Lanosterol D24-Reductase (EC 1.3.1.72), encoded by DHCR24. PMID 7946524.
- H+ + NADPH + zymosterol <-> NADP+ + cholestenol in the endoplasmic reticulum. Delta24-Sterol Reductase (EC 1.3.1.72), encoded by DHCR24. PMID 12162789, 9291139, 9638657.
- cholestenol -> lathosterol in the endoplasmic reticulum. 3-Beta-Hydroxysteroid-Delta (8), Delta (7)-Isomerase (EC 5.3.3.5), encoded by EBP. PMID 10391219.
- H+ + NADPH + O2 + lathosterol -> 2 H2O + NADP+ + provitamin D3 in the endoplasmic reticulum. Lathosterol Oxidase (EC 1.3.3.2), encoded by CYP7A1 or SC5D or ENSPPRG00000016733. PMID 10344195.
- H+ + NADPH + provitamin D3 -> cholesterol + NADP+ in the endoplasmic reticulum. 7-Dehydrocholesterol Reductase (EC 1.3.1.21), encoded by DHCR7. PMID 15670717.
- lathosterol <-> cholestenol in the endoplasmic reticulum. 5Alpha-Cholest-7-En-3Beta-Ol Delta7-Delta8-Isomerase (EC 5.3.3.5), encoded by EBP. PMID 12133002, 4475632, 5810070.
- NAD+ + O2 + 3-keto-4-methylzymosterol -> CO2 + H+ + NADH + Zymosterol Intermediate 2 in the endoplasmic reticulum. C-4 Methyl Sterol Oxidase, encoded by ENSPPRG00000003407 or NSDHL or MSMO1.
- 3 H+ + NADP+ + 3-keto-4-methylzymosterol <-> NADPH + 4alpha-methylzymosterol in the endoplasmic reticulum. Hydroxysteroid (17-Beta) Dehydrogenase 7 (EC 1.1.1.270), encoded by HSD17B7. PMID 10544267, 12732193, 12829805.
- 2 H2O + 4alpha-methylzymosterol -> CO2 + 6 H+ + zymosterol in the endoplasmic reticulum. Biosynthesis of Steroids Enzyme Catalyzed, no gene assigned. PMID 11108725.
- NAD+ + 4alpha-carboxy-4beta-methyl-5alpha-cholesta-8,24-dien-3beta-ol -> CO2 + H+ + NADH + 3-keto-4-methylzymosterol in the endoplasmic reticulum. C-3 Sterol Dehydrogenase (4-Methylzymosterol) (EC 5.3.3.1), encoded by ENSPPRG00000003407 or NSDHL. PMID 12829805.
- 2 H+ + 2 NADPH + HMG-CoA -> CoA + 2 NADP+ + (R)-mevalonate in the endoplasmic reticulum. Hydroxymethylglutaryl Coenzyme A Reductase (Ir) (EC 1.1.1.88), encoded by HMGCR. PMID 2991281.
- HMG-CoA -> acetyl-CoA + acetoacetate in the peroxisome. Hydroxymethylglutaryl Coenzyme A Lyase (EC 4.1.3.4), encoded by HMGCL. PMID 11111079.
- 2 H+ + lanosterol + 3 NADPH + 3 O2 -> 4,4-dimethyl-5alpha-cholesta-8,14,24-trien-3beta-ol + formate + 4 H2O + 3 NADP+ in the cytosol. Cytochrome P450 Lanosterol 14-Alpha-Demethylase (NADP) (EC 1.14.14.1), encoded by CYP4F140. PMID 10405341.
- cholesterol + H+ + NADPH + O2 <-> H2O + NADP+ + 20-hydroxycholesterol in the mitochondria. Cholesterol Monooxygenase (EC 1.14.15.6), no gene assigned. PMID 1525048.
- H+ + NADPH + 2 farnesyl-PP -> NADP+ + 2 PPi + squalene in the endoplasmic reticulum. Squalene Synthase (EC 2.5.1.21), encoded by FDFT1. PMID 1318747.
- H+ + NADPH + O2 + squalene -> H2O + NADP+ + squalene 2,3-oxide in the endoplasmic reticulum. Squalene Epoxidase, Endoplasmic Reticular (NADP) (EC 1.14.99.7), encoded by SQLE. PMID 1964954.
- squalene 2,3-oxide -> lanosterol in the endoplasmic reticulum. Lanosterol Synthase (EC 5.4.99.7), encoded by LSS. PMID 17925399, 17925400, 18830876, 18830877.
- 2 H+ + 3 NADPH + 3 O2 + lanosterol -> formate + 4 H2O + 3 NADP+ + 4,4-dimethyl-5alpha-cholesta-8,14,24-trien-3beta-ol in the endoplasmic reticulum. Lanosterol, NADPH:Oxygen Oxidoreductase (14-Methyl Cleaving) (EC 1.14.13.70), encoded by CYP51A1. PMID 11969204, 7946524.
- H+ + NADPH + presqualene-PP <-> NADP+ + PPi + squalene in the endoplasmic reticulum. Presqualene Diphosphate:Farnesyl-Diphosphate Farnesyltransferase (EC 2.5.1.21), encoded by FDFT1. PMID 10449533, 1527001, 7864626, 8509416.
- 2 farnesyl-PP <-> PPi + presqualene-PP in the endoplasmic reticulum. Farnesyl-Diphosphate:Farnesyl-Diphosphate Farnesyltransferase (EC 2.5.1.21), encoded by FDFT1. PMID 11108725, 1527001, 17180682, 7864626, 8509416.
- H+ + NADPH + 2 O2 + 14-demethyllanosterol -> 2 H2O + NADP+ + 4alpha-carboxy-4beta-methyl-5alpha-cholesta-8,24-dien-3beta-ol in the endoplasmic reticulum. Methylsterol Monooxygenase (EC 1.14.13.72), no gene assigned. PMID 14653780, 6299366, 7430141.
- H+ + NADPH + 7-dehydrodesmosterol <-> NADP+ + desmosterol in the nucleus. 7-Dehydrocholesterol Reductase (EC 1.3.1.21), encoded by DHCR7. PMID 11111101.
- H+ + NADPH + desmosterol <-> NADP+ + cholesterol in the nucleus. RE3129N (EC 1.1.1.35), no gene assigned. PMID 11111101.
- 3 24,25-dihydrolanosterol + CO2 <-> 2 H2O + 3 4,4-Dimethylcholesta-8(9),14-Dien-3Beta-Ol + 4 One Carbon Unit in the cytosol. RE3180C, no gene assigned. PMID 11111101.
- CO2 + 3 lanosterol -> 3 4,4-dimethyl-5alpha-cholesta-8,14,24-trien-3beta-ol + 2 H2O + 4 One Carbon Unit in the cytosol. RE3181C, no gene assigned. PMID 11111101.
- H2O + 1-Gamma-Linolenoyl-Cholesterol, Cholesterol-Ester (18:3, Delta 6, 9, 12) -> cholesterol + gamma-linolenate + H+ in the lysosome. Hydrolysis of 1-Gamma-Linolenoyl-Cholesterol, Cholesterol-Ester (18:3, Delta 6, 9, 12) (EC 3.1.1.13), encoded by CEL or LIPA. PMID 377822.
- H2O + 1-Linoleoyl-Cholesterol, Cholesterol-Ester (18:2, Delta 9, 12) -> cholesterol + H+ + linoleate in the lysosome. Hydrolysis of 1-Linoleoyl-Cholesterol, Cholesterol-Ester (18:2, Delta 9, 12) (EC 3.1.1.13), encoded by CEL or LIPA. PMID 377822.
- H2O + 1-Vaccenoyl-Cholesterol, Cholesterol-Ester (18:1, Delta 11) -> cholesterol + cis-vaccenic acid + H+ in the lysosome. Hydrolysis of 1-Vaccenoyl-Cholesterol, Cholesterol-Ester (18:1, Delta 11) (EC 3.1.1.13), encoded by CEL or LIPA. PMID 377822.
- H2O + 1-Timnodnoyl-Cholesterol, Cholesterol-Ester (20:5, Delta 5,8,11,14,17) -> cholesterol + EPA + H+ in the lysosome. Hydrolysis of 1-Timnodnoyl-Cholesterol, Cholesterol-Ester (20:5, Delta 5, 8, 11, 14, 17) (EC 3.1.1.13), encoded by CEL or LIPA. PMID 377822.
- H2O + Cholesteryl Arachidonate, Cholesterol-Ester (20:4, Delta 5,8,11,14) -> arachidonate + cholesterol + H+ in the lysosome. Hydrolysis of Cholesteryl Arachidonate, Cholesterol-Ester (20:4, Delta 5, 8, 11, 14) (EC 3.1.1.13), encoded by CEL or LIPA. PMID 377822.
- H2O + Cholesteryl Docosahexanoate, Cholesterol-Ester (22:6, Delta 4,7,10,13,16,19) -> cholesterol + DHA + H+ in the lysosome. Hydrolysis of Cholesteryl Docosahexanoate, Cholesterol-Ester (22:6, Delta 4, 7, 10, 13, 16, 19) (EC 3.1.1.13), encoded by CEL or LIPA. PMID 377822.
- (R)-mevalonate + H+ -> H2O + Mevalonate-Lactone in the cytosol. Formation of Mevalonate-Lactone, no gene assigned. PMID 11522061.

Genes: HMGCS1, MVD, GGPS1, FDPS, CYP27A1, DHCR24, AACS, HMGCLL1, HMGCL, ACAT2, HMGCR, ENSPPRG00000003407, NSDHL, HSD17B4, MSMO1, DHCR7, EBP, IDI1, CYP4F140, LSS, SC5D, ENSPPRG00000016733, CYP7A1, MVK, PMVK, SQLE, FDFT1, CYP51A1, HSD17B7, CEL, LIPA